Amino Acid Metabolism in Desulfovibrio fairfieldensis CCUG 45958
Subsystem of EMBL GEMs Desulfovibrio fairfieldensis CCUG 45958, a genome-scale metabolic model of Desulfovibrio fairfieldensis CCUG 45958. It holds 8 reactions and 11 genes.
The model file names no subsystems; reactions are grouped by the subsystem or pathway that their identifiers have in BiGG, VMH, KEGG or MetaCyc, so a group may be only a fragment of its pathway.

- L-Aspartate 4-semialdehyde + H+ + NADPH + Putrescine => H2O + NADP+ + Carboxyspermidine in the cytosol. Carboxyspermidine dehydrogenase (EC 1.5.1.43), encoded by WP_062254308.1.
- H+ + Carboxyspermidine => CO2 + Spermidine in the cytosol. Carboxynorspermidine decarboxylase (EC 4.1.1.96), encoded by WP_062254310.1.
- LL-2,6-Diaminoheptanedioate + 2-Oxoglutarate => L-Glutamate + H+ + H2O + 2,3,4,5-Tetrahydrodipicolinate in the cytosol. LL-diaminopimelate aminotransferase (EC 2.6.1.83), encoded by WP_062251763.1.
- N2-Acetyl-L-ornithine + L-Glutamate <=> N-Acetyl-L-glutamate + Ornithine in the cytosol. Ornithine transacetylase (EC 2.3.1.35), encoded by WP_062251191.1 or WP_062253819.1.
- ATP + CoA + 4-Hydroxyphenylacetate => AMP + Diphosphate + 4 Hydroxyphenylacetyl CoA C29H42N7O18P3S in the cytosol. Phenylacetate-CoA ligase (hydroxyphenylacetate) (EC 6.2.1.-), encoded by WP_062251489.1 or WP_062251999.1 or WP_062253966.1 or WP_083521935.1.
- ATP + CoA + Indole 3 acetate => AMP + Diphosphate + S-2-(indol-3-yl)acetyl-CoA in the cytosol. Phenylacetate-CoA ligase (indoleacetate), encoded by WP_062251489.1 or WP_062251999.1 or WP_062253966.1 or WP_083521935.1.
- Glyceraldehyde 3-phosphate + L-Glutamine + Alpha-D-Ribose 5-phosphate => L-Glutamate + H+ + 3 H2O + Phosphate + Pyridoxal 5'-phosphate in the cytosol. Pyridoxal-5-phosphate synthase, encoded by WP_008685302.1 and WP_062251396.1.
- L-Homoserine + O-Phospho-L-serine => O-Phospho-L-homoserine + L-Serine in the cytosol. Phosphoserine:homoserine phosphotransferase, no gene assigned.